Histidine biosynthesis in Serratia marcescens sub marcescens Db11

Genome GCF_000513215.1 (Gammaproteobacteria); 11 of 11 orthologous groups present.

- PrsA, Phosphoribosylpyrophosphate synthetase (COG0462; EC 2.7.6.1): SMDB11_RS06265 (WP_004941061.1, 315 aa)
- HisG, ATP phosphoribosyltransferase (COG0040; EC 2.4.2.17): SMDB11_RS04425 (WP_015377256.1, 299 aa)
- HisI2, Phosphoribosyl-ATP pyrophosphohydrolase (COG0140; EC 3.6.1.31): SMDB11_RS04390 (WP_015377251.1, 206 aa)
- HisI1, Phosphoribosyl-AMP cyclohydrolase (COG0139; EC 3.5.4.19): SMDB11_RS04390 (WP_015377251.1, 206 aa)
- HisA, Phosphoribosylformimino-5-aminoimidazole carboxamide ribonucleotide (ProFAR) isomerase (COG0106; EC 5.3.1.16): SMDB11_RS04400 (WP_025302188.1, 245 aa)
- HisF, Imidazole glycerol-phosphate, synthase subunit (COG0107; EC 4.3.2.10): SMDB11_RS04395 (WP_025302187.1, 258 aa)
- HisH, Imidazole glycerol-phosphate synthase, glutamine amidotransferase subunit (COG0118; EC 4.3.2.10): SMDB11_RS04405 (WP_025302189.1, 196 aa)
- HisB2, Imidazole glycerol-phosphate dehydratase (COG0131; EC 4.2.1.19): SMDB11_RS04410 (WP_015377254.1, 355 aa)
- HisB1/GmhB, Histidinol phosphatase, HAD superfamily (COG0241; EC 3.1.3.15): SMDB11_RS04410 (WP_015377254.1, 355 aa), SMDB11_RS15570 (WP_025304009.1, 187 aa)
- HIS2, Histidinol phosphatase, PHP family (COG1387; EC 3.1.3.15): SMDB11_RS05975 (WP_025302439.1, 245 aa)
- HisD, Histidinol dehydrogenase (COG0141; EC 1.1.1.23): SMDB11_RS04420 (WP_025302191.1, 435 aa)
